Organism: Mycobacterium shigaense. Proteins placed by automatic annotation (unreviewed entries).

Sub-pathway: iminoaspartate from L-aspartate (dehydrogenase route)
Step 1 of 1: aspartate dehydrogenase (EC 1.4.1.21). Genes: nadX (MSG_04191, A0A1Z4EN43)
  L-aspartate + NADP(+) + H2O = oxaloacetate + NH4(+) + NADPH + H(+) [RHEA:11784]
  L-aspartate + NAD(+) + H2O = oxaloacetate + NH4(+) + NADH + H(+) [RHEA:11788]

Sub-pathway: iminoaspartate from L-aspartate (oxidase route)
Step 1 of 1: L-aspartate oxidase (EC 1.4.3.16). Genes: nadB (MSG_02252, A0A1Z4EHG7)
  L-aspartate + O2 = iminosuccinate + H2O2 [RHEA:25876]

Sub-pathway: nicotinate D-ribonucleotide from nicotinate
Step 1 of 1: nicotinate phosphoribosyltransferase (EC 6.3.4.21). Genes: pncB1 (MSG_03639, A0A1Z4ELE1)
  5-phospho-alpha-D-ribose 1-diphosphate + nicotinate + ATP + H2O = nicotinate beta-D-ribonucleotide + ADP + phosphate + diphosphate [RHEA:36163]

Sub-pathway: quinolinate from iminoaspartate
Step 1 of 1: quinolinate synthase (EC 2.5.1.72). Genes: nadA (MSG_02251, A0A1Z4EHL8)
  iminosuccinate + dihydroxyacetone phosphate = quinolinate + phosphate + 2 H2O + H(+) [RHEA:25888]

Sub-pathway: nicotinate D-ribonucleotide from quinolinate
Step 1 of 1: nicotinate-nucleotide diphosphorylase (carboxylating) (EC 2.4.2.19). Genes: nadC (MSG_02253, A0A1Z4EHI0)
  nicotinate beta-D-ribonucleotide + CO2 + diphosphate = quinolinate + 5-phospho-alpha-D-ribose 1-diphosphate + 2 H(+) [RHEA:12733]

Sub-pathway: deamido-NAD(+) from nicotinate D-ribonucleotide
Step 1 of 1: nicotinate-nucleotide adenylyltransferase (EC 2.7.7.18). Genes: nadD (MSG_03422, A0A1Z4EKP1)
  nicotinate beta-D-ribonucleotide + ATP + H(+) = deamido-NAD(+) + diphosphate [RHEA:22860]

Sub-pathway: NAD(+) from deamido-NAD(+) (L-Gln route)
Step 1 of 1: NAD(+) synthase (glutamine-hydrolyzing) (EC 6.3.5.1). Genes: nadE (MSG_03435, A0A1Z4EKX0)
  deamido-NAD(+) + L-glutamine + ATP + H2O = L-glutamate + AMP + diphosphate + NAD(+) + H(+) [RHEA:24384]

Pathway: NAD(+) biosynthesis (cofactor biosynthesis) in Mycobacterium shigaense.
